Fatty acid beta-oxidation in Kangiella profundi

Class: Lipid metabolism. Proteins placed by automatic annotation (unreviewed entries).

Member: long-chain-acyl-CoA dehydrogenase (EC 1.3.8.8); medium-chain acyl-CoA dehydrogenase (EC 1.3.8.7). Genes: fadE (CW740_05555, A0A2K9AIJ5), fadE (CW740_03650, A0A2K9AWU0)
  a long-chain 2,3-saturated fatty acyl-CoA + oxidized [electron-transfer flavoprotein] + H(+) = a long-chain (2E)-enoyl-CoA + reduced [electron-transfer flavoprotein] [RHEA:17721]
  a medium-chain 2,3-saturated fatty acyl-CoA + oxidized [electron-transfer flavoprotein] + H(+) = a medium-chain (2E)-enoyl-CoA + reduced [electron-transfer flavoprotein] [RHEA:14477]
Member: acetyl-CoA C-acyltransferase (EC 2.3.1.16). Genes: fadA (CW740_00075, A0A2K9A1F4)
  an acyl-CoA + acetyl-CoA = a 3-oxoacyl-CoA + CoA [RHEA:21564]
Member: 3-hydroxyacyl-CoA dehydrogenase (EC 1.1.1.35). Genes: CW740_00070 (A0A2K9AFJ1), CW740_09280 (A0A2K9AWC4)
  a (3S)-3-hydroxyacyl-CoA + NAD(+) = a 3-oxoacyl-CoA + NADH + H(+) [RHEA:22432]
